Protein processing in endoplasmic reticulum - Mycolicibacterium vanbaalenii
KEGG pathway mva04141
Organism: Mycolicibacterium vanbaalenii (Prokaryotes > Bacteria > Actinomycetota > Mycolicibacterium)
Projected from a reference pathway through KEGG orthologs, so not all of it need apply to this organism.
Class: Genetic Information Processing > Folding, sorting and degradation

The endoplasmic reticulum (ER) is a subcellular organelle where proteins are folded with the help of lumenal chaperones. Newly synthesized peptides enter the ER via the sec61 pore and are glycosylated. Correctly folded proteins are packaged into transport vesicles that shuttle them to the Golgi complex. Misfolded proteins are retained within the ER lumen in complex with molecular chaperones. Proteins that are terminally misfolded bind to BiP and are directed toward degradation through the proteasome in a process called ER-associated degradation (ERAD). Accumulation of misfolded proteins in the ER causes ER stress and activates a signaling pathway called the unfolded protein response (UPR). In certain severe situations, however, the protective mechanisms activated by the UPR are not sufficient to restore normal ER function and cells die by apoptosis.

Genes
- Mvan_1817: molecular chaperone HtpG [K04079]
- Mvan_3062: transitional endoplasmic reticulum ATPase [K13525]
- Mvan_1374: heat shock protein Hsp20 [K13993]
- Mvan_4943: heat shock protein Hsp20 [K13993]
